One subsystem of EMBL GEMs Solimonas flava DSM 18980, a genome-scale metabolic model of Solimonas flava DSM 18980: 12 reactions and 18 genes.
The model file names no subsystems; reactions are grouped by the subsystem or pathway that their identifiers have in BiGG, VMH, KEGG or MetaCyc, so a group may be only a fragment of its pathway.

- L-Aspartate 4-semialdehyde + NADP+ + Phosphate <-> 4-Phospho-L-aspartate + H+ + NADPH in the cytosol. Aspartate-semialdehyde dehydrogenase (EC 1.2.1.11), encoded by WP_028006426.1 or WP_028006427.1.
- L-Aspartate + ATP <-> 4-Phospho-L-aspartate + ADP in the cytosol. Aspartate kinase (EC 2.7.2.4), encoded by WP_028009595.1.
- L-Allo-threonine + NADP+ <-> L-2-Amino-3-oxobutanoate + H+ + NADPH in the cytosol. L-allo-threonine dehydrogenase (EC 1.1.1.381), encoded by WP_028006717.1 or WP_028009157.1.
- L-Aspartate 4-semialdehyde + Pyruvate -> 2,3-Dihydrodipicolinate + H+ + 2 H2O in the cytosol. Dihydrodipicolinate synthase, encoded by WP_028006374.1 or WP_028008057.1.
- 2,3-Dihydrodipicolinate + H+ + NADPH -> NADP+ + 2,3,4,5-Tetrahydrodipicolinate in the cytosol. Dihydrodipicolinate reductase (NADPH) (EC 1.3.1.26), encoded by WP_043112310.1.
- H2O + Succinyl-CoA + 2,3,4,5-Tetrahydrodipicolinate -> CoA + N-Succinyl-2-L-amino-6-oxoheptanedioate in the cytosol. Tetrahydrodipicolinate succinylase (EC 2.3.1.117), encoded by WP_028007268.1 or WP_028007650.1.
- 2-Oxoglutarate + N-Succinyl-LL-2,6-diaminoheptanedioate <-> L-Glutamate + N-Succinyl-2-L-amino-6-oxoheptanedioate in the cytosol. Succinyldiaminopimelate transaminase (EC 2.6.1.17), encoded by WP_028009421.1.
- ATP + L-Homoserine -> ADP + H+ + O-Phospho-L-homoserine in the cytosol. Homoserine kinase (EC 2.7.1.39), encoded by WP_028009206.1.
- H2O + O-Phospho-L-homoserine -> Phosphate + L-Threonine in the cytosol. Threonine synthase (EC 4.2.3.1), encoded by WP_043112328.1.
- H2O + N-Succinyl-LL-2,6-diaminoheptanedioate -> LL-2,6-Diaminoheptanedioate + Succinate in the cytosol. Succinyl-diaminopimelate desuccinylase (EC 3.5.1.18), encoded by WP_028007237.1 or WP_028007649.1 or WP_028007777.1.
- LL-2,6-Diaminoheptanedioate <-> Meso-2,6-Diaminoheptanedioate in the cytosol. Diaminopimelate epimerase (EC 5.1.1.7), encoded by WP_028008411.1.
- Meso-2,6-Diaminoheptanedioate + H+ -> CO2 + L-Lysine in the cytosol. Diaminopimelate decarboxylase (EC 4.1.1.20), encoded by WP_028007220.1.

Genes: WP_028006426.1, WP_028006427.1, WP_028009595.1, WP_028006717.1, WP_028009157.1, WP_028007220.1, WP_028008411.1, WP_043112310.1, WP_028006374.1, WP_028008057.1, WP_028009206.1, WP_028007237.1, WP_028007649.1, WP_028007777.1, WP_028009421.1, WP_028007268.1, WP_028007650.1, WP_043112328.1

Subsystem: Threonine and Lysine Metabolism